XMP biosynthesis via salvage pathway in Salipiger marinus

Class: Purine metabolism. Proteins placed by automatic annotation (unreviewed entries).

Sub-pathway: XMP from xanthine
Step 1 of 1: xanthine phosphoribosyltransferase (EC 2.4.2.22); hypoxanthine phosphoribosyltransferase (EC 2.4.2.8). Genes: gpt (SAMN04487993_1009185, A0A1G8N8E1)
  XMP + diphosphate = xanthine + 5-phospho-alpha-D-ribose 1-diphosphate [RHEA:10800]
  IMP + diphosphate = hypoxanthine + 5-phospho-alpha-D-ribose 1-diphosphate [RHEA:17973]
  GMP + diphosphate = guanine + 5-phospho-alpha-D-ribose 1-diphosphate [RHEA:25424]
